A KEGG organism pathway
Organism: Sinocyclocheilus rhinocerous (Eukaryotes > Animals > Fishes > Cypriniformes)
Genes are placed on KEGG's reference pathway by orthology. The organism may not use every step.

[Interactions and regulation (reference wiring, genes placed by orthology)]
  egf/107723791 [EGF] activates the complex of 107708546 [EGFR] group (107708546 [EGFR], 107731792 [EGFR], 107732093 [EGFR], 107747514 [EGFR]) + 107708546 [EGFR] group and 107708546 [EGFR] group.
  107708546 [EGFR] group activates 107713547 [PLCG1] group (107713547 [PLCG1], 107723006 [PLCG1], 107747732 [PLCG1], 107722471 [PLCG2], 107738392 [PLCG2]), 107716464 [STAT5B] group (107716464 [STAT5B], 107727963 [STAT5B], 107729162 [STAT5B], 107730981 [STAT5B], 107755555 [STAT5B]), 107706473 [CRK] group (107706473 [CRK], 107722822 [CRK], 107743676 [CRK], 107744771 [CRK]) and shc1 group (shc1, shc3, 107723450 [SHC1], 107719564 [SHC2], 107729700 [SHC2], 107731079 [SHC3]) by phosphorylation.
  107708546 [EGFR] group activates 107738191 [SRC]/107754892 [SRC] and 107719324 [GRB2] group (107719324 [GRB2], 107723603 [GRB2], 107728184 [GRB2], 107733915 [GRB2]).
  107713547 [PLCG1] group is linked to camk2a group (camk2a, 107706753 [CAMK2], 107713164 [CAMK2], 107714100 [CAMK2], 107714220 [CAMK2], 107726985 [CAMK2], 107729828 [CAMK2], 107730106 [CAMK2], 107732596 [CAMK2], 107741206 [CAMK2], 107742503 [CAMK2], 107743337 [CAMK2], 107743569 [CAMK2], 107749861 [CAMK2], 107755399 [CAMK2]) via D-myo-Inositol 1,4,5-trisphosphate.
  107713547 [PLCG1] group is linked to prkcaa group (prkcaa, prkcbb, prkcba, 107710697 [PRKCA], 107716883 [PRKCA], 107722959 [PRKCB], 107752983 [PRKCB]) via Diacylglycerol.
  107738191 [SRC]/107754892 [SRC] activates 107741772 [PTK2] by phosphorylation.
  107706473 [CRK] group activates abl1 group (abl1, 107729293 [ABL1], 107707589 [ABL2], 107758002 [ABL2]).
  shc1 group activates 107719324 [GRB2] group.
  107719324 [GRB2] group activates sos1 group (sos1, 107705364 [SOS], 107712562 [SOS], 107736529 [SOS]).
  sos1 group activates hrasa group (hrasa, kras, 107707549 [HRAS], 107735603 [HRAS], 107757516 [HRAS], 107731060 [KRAS], 107742054 [KRAS], 107754174 [KRAS], 107725308 [NRAS], 107734518 [NRAS]).
  hrasa group activates raf1a group (raf1a, raf1b, 107725591 [BRAF], 107757253 [BRAF], 107742031 [RAF1], 107709867 [ARAF], 107750175 [ARAF]).
  raf1a group activates map2k1 group (map2k1, 107719582 [MAP2K2], 107724975 [MAP2K2], 107726325 [MAP2K2], 107729695 [MAP2K2]) by phosphorylation.
  map2k1 group activates mapk3 group (mapk3, 107729189 [ERK], 107741490 [ERK], 107755839 [ERK]) by phosphorylation.
  mapk3 group activates mycb/107724569 [MYC]/107748305 [MYC] and elk1/107734500 [ELK1] by phosphorylation.
  107708546 [EGFR] group activates 107713547 [PLCG1] group, cbl group (cbl, cblb, 107718267 [CBL], 107743732 [CBL], 107747038 [CBLB]), 107716464 [STAT5B] group and 107706473 [CRK] group by phosphorylation.
  107708546 [EGFR] group activates 107738191 [SRC]/107754892 [SRC] and 107719324 [GRB2] group.
  107712107 [TGFA]/107721172 [TGFA] activates 107708546 [EGFR] group.
  107706483 [BTC]/107722828 [BTC] activates 107708546 [EGFR] group, the complex of 107705456 [ERBB4] group (107705456 [ERBB4], 107707608 [ERBB4], 107721020 [ERBB4], 107725343 [ERBB4], 107741926 [ERBB4]) + 107705456 [ERBB4] group and 107705456 [ERBB4] group.
  107705456 [ERBB4] group activates shc1 group by phosphorylation.
  107705456 [ERBB4] group activates 107719324 [GRB2] group and pik3ca group (pik3ca, pik3r3b, pik3r3a, 107708832 [PIK3CA_B_D], 107718809 [PIK3CA_B_D], 107719529 [PIK3CA_B_D], 107726123 [PIK3CA_B_D], 107747314 [PIK3CA_B_D], 107709897 [PIK3R1_2_3], 107711700 [PIK3R1_2_3], 107722495 [PIK3R1_2_3], 107730332 [PIK3R1_2_3], 107731623 [PIK3R1_2_3], 107738919 [PIK3R1_2_3]).
  pik3ca group is linked to akt1 group (akt1, akt2l, akt3a, 107711004 [AKT], 107714435 [AKT], 107714796 [AKT], 107715681 [AKT], 107726567 [AKT], 107729704 [AKT], 107733672 [AKT], 107746086 [AKT]) via Phosphatidylinositol-3,4,5-trisphosphate.
  akt1 group activates mtor/107738932 [MTOR] by phosphorylation.
  akt1 group inhibits badb group (badb, 107715303 [BAD], 107749804 [BAD], 107756098 [BAD]), gsk3ba/107715908 [GSK3B]/107729358 [GSK3B], 107725668 [CDKN1B] group (107725668 [CDKN1B], 107732982 [CDKN1B], 107745109 [CDKN1B], 107745559 [CDKN1B]) and 107719868 [CDKN1A] group (107719868 [CDKN1A], 107722920 [CDKN1A], 107750677 [CDKN1A], 107758204 [CDKN1A]) by phosphorylation.
  mtor/107738932 [MTOR] activates rps6kb1b group (rps6kb1b, 107713424 [RPS6KB], 107744622 [RPS6KB], 107747022 [RPS6KB]) by phosphorylation.
  mtor/107738932 [MTOR] inhibits eif4ebp1 by phosphorylation.
  107705456 [ERBB4] group activates 107716464 [STAT5B] group by phosphorylation.
  107715415 [HBEGF] group (107715415 [HBEGF], 107731731 [HBEGF], 107733494 [HBEGF], 107758543 [HBEGF]) activates 107708546 [EGFR] group and 107705456 [ERBB4] group.
  107751707 [ERBB2]/107753308 [ERBB2] activates shc1 group by phosphorylation.
  107751707 [ERBB2]/107753308 [ERBB2] activates 107719324 [GRB2] group.
  pak1 group (pak1, pak2b, pak4, pak6, pak6b, 107706409 [PAK2], 107738196 [PAK2], 107744645 [PAK2], 107712492 [PAK3], 107744790 [PAK4], 107712195 [PAK5], 107731598 [PAK5], 107726570 [PAK6], 107728109 [PAK6]) acts indirectly on map2k4b group (map2k4b, map2k4a, 107750163 [MAP2K4], 107712243 [MAP2K7], 107718577 [MAP2K7]).
  map2k4b group activates mapk8a group (mapk8a, mapk9, 107709004 [JNK], 107719076 [JNK], 107720002 [JNK], 107749009 [JNK], 107749917 [JNK]) by phosphorylation.
  mapk8a group activates june group (june, 107712863 [JUN], 107735627 [JUN], 107739852 [JUN]) and elk1/107734500 [ELK1] by phosphorylation.
  nrg1/107740792 [NRG1] activates the complex of erbb3a group (erbb3a, 107706706 [ERBB3], 107716154 [ERBB3], 107737518 [ERBB3]) + erbb3a group, erbb3a group and 107705456 [ERBB4] group.
  erbb3a group activates pik3ca group.
  nrg2a activates erbb3a group and 107705456 [ERBB4] group.
  The complex of erbb3a group + 107751707 [ERBB2]/107753308 [ERBB2] activates shc1 group by phosphorylation.
  The complex of erbb3a group + 107751707 [ERBB2]/107753308 [ERBB2] activates 107719324 [GRB2] group.
  107713883 [NRG3] activates 107705456 [ERBB4] group.
  The complex of 107705456 [ERBB4] group + 107751707 [ERBB2]/107753308 [ERBB2] activates shc1 group by phosphorylation.
  The complex of 107705456 [ERBB4] group + 107751707 [ERBB2]/107753308 [ERBB2] activates 107719324 [GRB2] group and pik3ca group.

[Genes]
  107708832: phosphatidylinositol 4,5-bisphosphate 3-kinase catalytic subunit delta isoform-like isoform X1 [K00922; EC 2.7.1.153]
  pik3ca (107718208): phosphatidylinositol 4,5-bisphosphate 3-kinase catalytic subunit alpha isoform [K00922; EC 2.7.1.153]
  107718809: phosphatidylinositol 4,5-bisphosphate 3-kinase catalytic subunit delta isoform-like [K00922; EC 2.7.1.153]
  107719529: phosphatidylinositol 4,5-bisphosphate 3-kinase catalytic subunit alpha isoform-like [K00922; EC 2.7.1.153]
  107726123: phosphatidylinositol 4,5-bisphosphate 3-kinase catalytic subunit beta isoform-like [K00922; EC 2.7.1.153]
  107747314: phosphatidylinositol 4,5-bisphosphate 3-kinase catalytic subunit beta isoform-like isoform X1 [K00922; EC 2.7.1.153]
  107713547: 1-phosphatidylinositol 4,5-bisphosphate phosphodiesterase gamma-1-like [K01116; EC 3.1.4.11]
  107723006: 1-phosphatidylinositol 4,5-bisphosphate phosphodiesterase gamma-1-like [K01116; EC 3.1.4.11]
  107747732: 1-phosphatidylinositol 4,5-bisphosphate phosphodiesterase gamma-1-like [K01116; EC 3.1.4.11]
  107715303: bcl2-associated agonist of cell death-like [K02158]
  107749804: uncharacterized protein LOC107749804 isoform X1 [K02158]
  badb (107750664): bcl2-associated agonist of cell death-like [K02158]
  107756098: bcl2-associated agonist of cell death-like [K02158]
  107709897: phosphatidylinositol 3-kinase regulatory subunit gamma-like [K02649]
  107711700: phosphatidylinositol 3-kinase regulatory subunit gamma-like [K02649]
  pik3r3b (107717145): phosphatidylinositol 3-kinase regulatory subunit gamma-like [K02649]
  107722495: phosphatidylinositol 3-kinase regulatory subunit beta-like [K02649]
  pik3r3a (107727530): phosphatidylinositol 3-kinase regulatory subunit gamma isoform X1 [K02649]
  107730332: phosphatidylinositol 3-kinase regulatory subunit alpha-like [K02649]
  107731623: phosphatidylinositol 3-kinase regulatory subunit gamma-like [K02649]
  107738919: phosphatidylinositol 3-kinase regulatory subunit alpha-like isoform X1 [K02649]
  prkcaa (107710161): protein kinase C alpha type [K02677; EC 2.7.11.13]
  107710697: protein kinase C alpha type-like [K02677; EC 2.7.11.13]
  107716883: protein kinase C alpha type-like [K02677; EC 2.7.11.13]
  107707549: GTPase HRas [K02833]
  hrasa (107709950): GTPase HRas [K02833]
  107735603: GTPase HRas-like [K02833]
  107757516: GTPase HRas-like [K02833]
  107715908: glycogen synthase kinase-3 beta isoform X1 [K03083; EC 2.7.11.26]
  gsk3ba (107721573): glycogen synthase kinase-3 beta-like [K03083; EC 2.7.11.26]
  107729358: glycogen synthase kinase-3 beta-like isoform X1 [K03083; EC 2.7.11.26]
  107705364: son of sevenless homolog 2-like [K03099]
  107712562: son of sevenless homolog 1-like [K03099]
  sos1 (107727064): LOW QUALITY PROTEIN: son of sevenless homolog 1 [K03099]
  107736529: son of sevenless homolog 2-like [K03099]
  107723791: pro-epidermal growth factor-like [K04357]
  egf (107740113): pro-epidermal growth factor-like isoform X1 [K04357]
  107708546: epidermal growth factor receptor-like isoform X1 [K04361; EC 2.7.10.1]
  107731792: epidermal growth factor receptor-like [K04361; EC 2.7.10.1]
  107732093: melanoma receptor tyrosine-protein kinase-like isoform X1 [K04361; EC 2.7.10.1]
  107747514: epidermal growth factor receptor-like isoform X1 [K04361; EC 2.7.10.1]
  107719324: growth factor receptor-bound protein 2 [K04364]
  107723603: growth factor receptor-bound protein 2-like [K04364]
  107728184: growth factor receptor-bound protein 2-like [K04364]
  107733915: growth factor receptor-bound protein 2-like [K04364]
  107725591: serine/threonine-protein kinase B-raf-like isoform X1 [K04365; EC 2.7.11.1]
  107757253: serine/threonine-protein kinase B-raf isoform X1 [K04365; EC 2.7.11.1]
  raf1a (107713759): RAF proto-oncogene serine/threonine-protein kinase-like isoform X1 [K04366; EC 2.7.11.1]
  107742031: RAF proto-oncogene serine/threonine-protein kinase-like isoform X1 [K04366; EC 2.7.11.1]
  raf1b (107758125): RAF proto-oncogene serine/threonine-protein kinase [K04366; EC 2.7.11.1]
  map2k1 (107738719): dual specificity mitogen-activated protein kinase kinase 1 [K04368; EC 2.7.12.2]
  107719582: dual specificity mitogen-activated protein kinase kinase 2 [K04369; EC 2.7.12.2]
  107724975: dual specificity mitogen-activated protein kinase kinase 2-like [K04369; EC 2.7.12.2]
  107726325: dual specificity mitogen-activated protein kinase kinase 2-like [K04369; EC 2.7.12.2]
  107729695: dual specificity mitogen-activated protein kinase kinase 2-like [K04369; EC 2.7.12.2]
  107729189: mitogen-activated protein kinase 3-like [K04371; EC 2.7.11.24]
  107741490: mitogen-activated protein kinase 1 [K04371; EC 2.7.11.24]
  mapk3 (107755584): mitogen-activated protein kinase 1-like [K04371; EC 2.7.11.24]
  107755839: mitogen-activated protein kinase 1 [K04371; EC 2.7.11.24]
  107734500: ETS domain-containing protein Elk-1-like [K04375]
  elk1 (107743099): ETS domain-containing protein Elk-1 [K04375]
  mycb (107713991): transcriptional regulator Myc-B [K04377]
  107724569: transcriptional regulator Myc-1 isoform X1 [K04377]
  107748305: transcriptional regulator Myc-2 isoform X1 [K04377]
  pak1 (107735921): serine/threonine-protein kinase PAK 1-like [K04409; EC 2.7.11.1]
  107706409: serine/threonine-protein kinase PAK 2-like [K04410; EC 2.7.11.1]
  107738196: serine/threonine-protein kinase PAK 2-like [K04410; EC 2.7.11.1]
  pak2b (107741800): serine/threonine-protein kinase PAK 2-like isoform X1 [K04410; EC 2.7.11.1]
  107744645: serine/threonine-protein kinase PAK 2-like [K04410; EC 2.7.11.1]
  map2k4b (107719678): dual specificity mitogen-activated protein kinase kinase 4-like isoform X1 [K04430; EC 2.7.12.2]
  107750163: dual specificity mitogen-activated protein kinase kinase 4-like [K04430; EC 2.7.12.2]
  map2k4a (107756562): dual specificity mitogen-activated protein kinase kinase 4 isoform X1 [K04430; EC 2.7.12.2]
  107712243: dual specificity mitogen-activated protein kinase kinase 7-like isoform X1 [K04431; EC 2.7.12.2]
  107718577: dual specificity mitogen-activated protein kinase kinase 7-like isoform X1 [K04431; EC 2.7.12.2]
  107706473: crk-like protein [K04438]
  107722822: crk-like protein [K04438]
  107743676: adapter molecule crk-like [K04438]
  107744771: adapter molecule crk-like [K04438]
  mapk8a (107707207): mitogen-activated protein kinase 8B isoform X1 [K04440; EC 2.7.11.24]
  107709004: mitogen-activated protein kinase 8-like isoform X1 [K04440; EC 2.7.11.24]
  107719076: mitogen-activated protein kinase 10 isoform X1 [K04440; EC 2.7.11.24]
  107720002: mitogen-activated protein kinase 8 isoform X1 [K04440; EC 2.7.11.24]
  107749009: mitogen-activated protein kinase 10-like isoform X1 [K04440; EC 2.7.11.24]
  107749917: mitogen-activated protein kinase 9-like [K04440; EC 2.7.11.24]
  mapk9 (107756804): mitogen-activated protein kinase 9-like isoform X1 [K04440; EC 2.7.11.24]
  107712863: transcription factor AP-1-like [K04448]
  june (107721038): transcription factor AP-1-like isoform X1 [K04448]
  107735627: transcription factor AP-1-like [K04448]
  107739852: transcription factor AP-1-like [K04448]
  107711004: RAC-beta serine/threonine-protein kinase [K04456; EC 2.7.11.1]
  107714435: RAC-beta serine/threonine-protein kinase-like [K04456; EC 2.7.11.1]
  107714796: RAC-alpha serine/threonine-protein kinase-like [K04456; EC 2.7.11.1]
  107715681: RAC-alpha serine/threonine-protein kinase-like [K04456; EC 2.7.11.1]
  akt1 (107716055): RAC-alpha serine/threonine-protein kinase [K04456; EC 2.7.11.1]
  akt2l (107722100): RAC-beta serine/threonine-protein kinase-like [K04456; EC 2.7.11.1]
  107726567: RAC-alpha serine/threonine-protein kinase-like [K04456; EC 2.7.11.1]
  107729704: RAC-gamma serine/threonine-protein kinase-like [K04456; EC 2.7.11.1]
  107733672: RAC-gamma serine/threonine-protein kinase-like [K04456; EC 2.7.11.1]
  107746086: RAC-gamma serine/threonine-protein kinase-like [K04456; EC 2.7.11.1]
  akt3a (107747540): RAC-gamma serine/threonine-protein kinase isoform X1 [K04456; EC 2.7.11.1]
  107706753: calcium/calmodulin-dependent protein kinase type II subunit beta [K04515; EC 2.7.11.17]
  107713164: calcium/calmodulin-dependent protein kinase type II subunit alpha isoform X1 [K04515; EC 2.7.11.17]
  107714100: calcium/calmodulin-dependent protein kinase type II subunit beta-like isoform X1 [K04515; EC 2.7.11.17]
  107714220: calcium/calmodulin-dependent protein kinase type II delta 2 chain isoform X1 [K04515; EC 2.7.11.17]
  camk2a (107715832): calcium/calmodulin-dependent protein kinase type II subunit alpha-like [K04515; EC 2.7.11.17]
  107726985: calcium/calmodulin-dependent protein kinase type II subunit gamma isoform X1 [K04515; EC 2.7.11.17]
  107729828: calcium/calmodulin-dependent protein kinase type II delta 2 chain-like [K04515; EC 2.7.11.17]
  107730106: calcium/calmodulin-dependent protein kinase type II delta 1 chain-like [K04515; EC 2.7.11.17]
  107732596: calcium/calmodulin-dependent protein kinase type II delta 1 chain isoform X1 [K04515; EC 2.7.11.17]
  107741206: calcium/calmodulin-dependent protein kinase type II subunit gamma isoform X1 [K04515; EC 2.7.11.17]
  107742503: calcium/calmodulin-dependent protein kinase type II delta 2 chain-like isoform X1 [K04515; EC 2.7.11.17]
  107743337: calcium/calmodulin-dependent protein kinase type II subunit beta-like [K04515; EC 2.7.11.17]
  107743569: calcium/calmodulin-dependent protein kinase type II subunit gamma-like isoform X1 [K04515; EC 2.7.11.17]
  107749861: calcium/calmodulin-dependent protein kinase type II subunit gamma-like [K04515; EC 2.7.11.17]
  107755399: calcium/calmodulin-dependent protein kinase type II subunit gamma-like [K04515; EC 2.7.11.17]
  107713424: ribosomal protein S6 kinase beta-1-like [K04688; EC 2.7.11.1]
  rps6kb1b (107728782): ribosomal protein S6 kinase beta-1 [K04688; EC 2.7.11.1]
  107744622: ribosomal protein S6 kinase beta-1-like [K04688; EC 2.7.11.1]
  107747022: ribosomal protein S6 kinase beta-1-like [K04688; EC 2.7.11.1]
  107718267: E3 ubiquitin-protein ligase CBL-like isoform X1 [K04707; EC 2.3.2.27]
  cbl (107743711): E3 ubiquitin-protein ligase CBL isoform X1 [K04707; EC 2.3.2.27]
  107743732: E3 ubiquitin-protein ligase CBL-like [K04707; EC 2.3.2.27]
  107751707: receptor tyrosine-protein kinase erbB-2-like [K05083; EC 2.7.10.1]
  107753308: receptor tyrosine-protein kinase erbB-2-like [K05083; EC 2.7.10.1]
  107706706: receptor tyrosine-protein kinase erbB-3-like isoform X1 [K05084; EC 2.7.10.1]
  erbb3a (107713112): receptor tyrosine-protein kinase erbB-3-like [K05084; EC 2.7.10.1]
  107716154: receptor tyrosine-protein kinase erbB-3-like isoform X1 [K05084; EC 2.7.10.1]
  107737518: receptor tyrosine-protein kinase erbB-3-like [K05084; EC 2.7.10.1]
  107705456: receptor tyrosine-protein kinase erbB-4-like [K05085; EC 2.7.10.1]
  107707608: receptor tyrosine-protein kinase erbB-4-like [K05085; EC 2.7.10.1]
  107721020: receptor tyrosine-protein kinase erbB-4-like [K05085; EC 2.7.10.1]
  107725343: receptor tyrosine-protein kinase erbB-4-like [K05085; EC 2.7.10.1]
  107741926: receptor tyrosine-protein kinase erbB-4-like [K05085; EC 2.7.10.1]
  nrg1 (107715860): pro-neuregulin-1, membrane-bound isoform isoform X1 [K05455]
  107740792: pro-neuregulin-1, membrane-bound isoform-like [K05455]
  nrg2a (107733500): pro-neuregulin-2, membrane-bound isoform-like isoform X1 [K05456]
  107713883: pro-neuregulin-3, membrane-bound isoform-like [K05457]
  107738191: proto-oncogene tyrosine-protein kinase Src [K05704; EC 2.7.10.2]
  107754892: proto-oncogene tyrosine-protein kinase Src-like isoform X1 [K05704; EC 2.7.10.2]
  107741772: focal adhesion kinase 1-like [K05725; EC 2.7.10.2]
  107712492: serine/threonine-protein kinase PAK 3 [K05733; EC 2.7.11.1]
  pak4 (107743662): serine/threonine-protein kinase PAK 4-like isoform X1 [K05734; EC 2.7.11.1]
  107744790: serine/threonine-protein kinase PAK 4-like isoform X1 [K05734; EC 2.7.11.1]
  pak6 (107716049): serine/threonine-protein kinase PAK 6-like [K05735; EC 2.7.11.1]
  107726570: serine/threonine-protein kinase PAK 6-like [K05735; EC 2.7.11.1]
  107728109: serine/threonine-protein kinase PAK 6-like [K05735; EC 2.7.11.1]
  pak6b (107738886): serine/threonine-protein kinase PAK 6-like isoform X1 [K05735; EC 2.7.11.1]
  107712195: serine/threonine-protein kinase PAK 7-like [K05736; EC 2.7.11.1]
  107731598: serine/threonine-protein kinase PAK 7-like [K05736; EC 2.7.11.1]
  107722471: 1-phosphatidylinositol 4,5-bisphosphate phosphodiesterase gamma-2-like [K05859; EC 3.1.4.11]
  107738392: 1-phosphatidylinositol 4,5-bisphosphate phosphodiesterase gamma-2-like [K05859; EC 3.1.4.11]
  shc1 (107714692): SHC-transforming protein 1-like isoform X1 [K06279]
  107723450: SHC-transforming protein 1-like [K06279]
  107729293: tyrosine-protein kinase ABL1-like [K06619; EC 2.7.10.2]
  abl1 (107745339): tyrosine-protein kinase ABL1 isoform X1 [K06619; EC 2.7.10.2]
  107725668: cyclin-dependent kinase inhibitor 1B-like [K06624]
  107732982: cyclin-dependent kinase inhibitor 1B-like [K06624]
  107745109: cyclin-dependent kinase inhibitor 1B-like [K06624]
  107745559: cyclin-dependent kinase inhibitor 1B-like isoform X1 [K06624]
  107719868: cyclin-dependent kinase inhibitor 1-like isoform X1 [K06625]
  107722920: cyclin-dependent kinase inhibitor 1-like isoform X1 [K06625]
  107750677: cyclin-dependent kinase inhibitor 1-like [K06625]
  107758204: cyclin-dependent kinase inhibitor 1-like [K06625]
  mtor (107727986): serine/threonine-protein kinase mTOR [K07203; EC 2.7.11.1]
  107738932: serine/threonine-protein kinase mTOR-like [K07203; EC 2.7.11.1]
  eif4ebp1 (107708518): eukaryotic translation initiation factor 4E binding protein 1 [K07205]
  107731060: GTPase HRas-like [K07827]
  107742054: ras-like protein isoform X1 [K07827]
  107754174: GTPase HRas-like [K07827]
  kras (107758760): ras-like protein isoform X1 [K07827]
  107725308: GTPase NRas-like [K07828]
  107734518: GTPase NRas [K07828]
  107715415: proheparin-binding EGF-like growth factor [K08523]
  107731731: proheparin-binding EGF-like growth factor [K08523]
  107733494: proheparin-binding EGF-like growth factor [K08523]
  107758543: proheparin-binding EGF-like growth factor [K08523]
  107712107: protransforming growth factor alpha-like isoform X1 [K08774]
  107721172: protransforming growth factor alpha-like isoform X1 [K08774]
  107709867: serine/threonine-protein kinase A-Raf-like isoform X1 [K08845; EC 2.7.11.1]
  107750175: serine/threonine-protein kinase A-Raf-like [K08845; EC 2.7.11.1]
  107707589: Abelson tyrosine-protein kinase 2-like [K08887; EC 2.7.10.2]
  107758002: LOW QUALITY PROTEIN: Abelson tyrosine-protein kinase 2-like [K08887; EC 2.7.10.2]
  107706483: probetacellulin-like [K09783]
  107722828: probetacellulin-like [K09783]
  107716464: signal transducer and activator of transcription 5B-like [K11224]
  107727963: signal transducer and activator of transcription 5B-like [K11224]
  107729162: signal transducer and activator of transcription 5B-like [K11224]
  107730981: signal transducer and activator of transcription 5B-like [K11224]
  107755555: signal transducer and activator of transcription 5B-like [K11224]
  107719564: SHC-transforming protein 2-like isoform X1 [K17447]
  107729700: SHC-transforming protein 2-like isoform X1 [K17447]
  shc3 (107713521): SHC-transforming protein 3 [K17448]
  107731079: SHC-transforming protein 3-like [K17448]
  prkcbb (107710001): protein kinase C beta type isoform X1 [K19662; EC 2.7.11.13]
  107722959: protein kinase C beta type-like [K19662; EC 2.7.11.13]
  prkcba (107725358): protein kinase C beta type [K19662; EC 2.7.11.13]
  107752983: protein kinase C beta type-like [K19662; EC 2.7.11.13]
  cblb (107744616): E3 ubiquitin-protein ligase CBL-B-like [K22517; EC 2.3.2.27]
  107747038: E3 ubiquitin-protein ligase CBL-B-like [K22517; EC 2.3.2.27]

This pathway is ErbB signaling pathway - Sinocyclocheilus rhinocerous.
KEGG pathway srx04012
Class: Environmental Information Processing > Signal transduction
